Organism: Calamus simplicifolius
Source: MapMan bin assignment (PLAZA 5.0)

Mitochondrial protease complexes (7):
CALSI_Maker00014880, CALSI_Maker00048584, CALSI_Maker00033133, CALSI_Maker00013309, CALSI_Maker00012582, CALSI_Maker00021079, CALSI_Maker00026406

Plastidial protease complexes (4):
CALSI_Maker00012687 CALSI_Maker00032213 CALSI_Maker00043424 CALSI_Maker00045119

MapMan bin: Protein homeostasis > proteolysis > metallopeptidase activities > FtsH endopeptidase activities
Identifier: 19.4.5.8
Parent bin: Protein homeostasis > proteolysis > metallopeptidase activities
Child terms with annotated genes: Protein homeostasis > proteolysis > metallopeptidase activities > FtsH endopeptidase activities > FtsH mitochondrial protease complexes (7); Protein homeostasis > proteolysis > metallopeptidase activities > FtsH endopeptidase activities > FtsH plastidial protease complexes (4)
